Lysosome - Trueperella pyogenes TP6375
KEGG pathway tpy04142
Organism: Trueperella pyogenes TP6375 (Prokaryotes > Bacteria > Actinomycetota > Trueperella)
Derived from the reference map by orthology, which does not show that the pathway is active here.
Class: Cellular Processes > Transport and catabolism

Genes:
  CQ11_02225: beta-glucuronidase [K01195; EC 3.2.1.31]
  CQ11_07025: alpha-L-fucosidase [K01206; EC 3.2.1.51]
  CQ11_09335: hypothetical protein [K12373; EC 3.2.1.52]
